Exopolysaccharide biosynthesis - Brevibacterium spongiae
KEGG pathway bspo00543
Organism: Brevibacterium spongiae (Prokaryotes > Bacteria > Actinomycetota > Brevibacterium)
Derived from the reference map by orthology, which does not show that the pathway is active here.
Class: Metabolism > Glycan biosynthesis and metabolism

Extracellular polysaccharides or exopolysaccharides (EPS) are diverse macromolecules synthesized by microorganisms and secreted into the surrounding environment. Major parts of biofilms for bacterial communities are formed by exopolysaccharides, such as colonic acid, alginate, Psl polysaccharide, poly-N-acetyl-glucosamine and vibrio polysaccharide. Other examples of EPSs include amylovoran and stewartan in plant-pathogenic bacteria, as well as industrially used xanthan.

Genes:
* L1F31_03135: glycosyltransferase family 4 protein [K02851; EC 2.7.8.33, 2.7.8.35]
* L1F31_08325: undecaprenyl/decaprenyl-phosphate alpha-N-acetylglucosaminyl 1-phosphate transferase [K02851; EC 2.7.8.33, 2.7.8.35]
* cysE (L1F31_12600): serine O-acetyltransferase [K00640; EC 2.3.1.30]
* L1F31_03425: glycosyltransferase family 2 protein [K16557; EC 2.4.-.-]
